Organism: Marchantia polymorpha
Source: MapMan bin assignment (MapMan store resource 538)

Genes assigned to this bin (1):
- mapoly0111s0052

MapMan bin: Chromatin organisation > nucleosome remodeling > SWR1 chromatin remodeling complex > ATPase component PIE1
Identifier: 12.4.4.1
Parent bin: Chromatin organisation > nucleosome remodeling > SWR1 chromatin remodeling complex
